Cytoskeleton organisation > microtubular network > microtubule Tubulin heterodimer formation > gamma-Tubulin Ring Complex (gamma-TuRC) > component GCP4
Carica papaya, MapMan bin assignment (PLAZA 5.0)

Identifier: 20.1.2.1.4
Parent bin: Cytoskeleton organisation > microtubular network > microtubule Tubulin heterodimer formation > gamma-Tubulin Ring Complex (gamma-TuRC)

Genes assigned to this bin (1):
- Cpa.g.sc9.255
